Pathway: Nicotinate and nicotinamide metabolism - Thalassotalea nanhaiensis
KEGG pathway tnn00760
Organism: Thalassotalea nanhaiensis (Prokaryotes > Bacteria > other Gammaproteobacteria > Thalassotalea)
Genes are placed on KEGG's reference pathway by orthology. The organism may not use every step.
Only part of this genome's gene assignments is listed here.
Class: Metabolism > Metabolism of cofactors and vitamins

## NAD biosynthesis, aspartate => quinolinate => NAD (module M00115, complete in this genome)
1. L-Aspartate => Iminoaspartate. L-Aspartate + Oxygen <=> Iminoaspartate + Hydrogen peroxide (R00481, EC 1.4.3.16). Catalysed by L-aspartate oxidase: nadB (RI845_04465).
2. Iminoaspartate => Quinolinate. Quinolinate + 2 H2O + Orthophosphate <=> Iminoaspartate + Glycerone phosphate (R04292, EC 2.5.1.72). Catalysed by quinolinate synthase: nadA (RI845_06620).
3. Quinolinate => Nicotinate D-ribonucleotide. Nicotinate D-ribonucleotide + Diphosphate + CO2 <=> Quinolinate + 5-Phospho-alpha-D-ribose 1-diphosphate (R03348, EC 2.4.2.19). Catalysed by nicotinate-nucleotide pyrophosphorylase (carboxylating): nadC (RI845_16170).
4. Nicotinate D-ribonucleotide <=> Deamino-NAD+. ATP + Nicotinate D-ribonucleotide <=> Diphosphate + Deamino-NAD+ (R03005, EC 2.7.7.18). Catalysed by nicotinate-nucleotide adenylyltransferase: nadD (RI845_05445).
5. Deamino-NAD+ => NAD+. ATP + Deamino-NAD+ + Ammonia <=> AMP + Diphosphate + NAD+ (R00189, EC 6.3.1.5). Catalysed by NAD+ synthase: nadE (RI845_13990).

## Further reactions
* Nicotinate D-ribonucleotide => Nicotinate D-ribonucleoside. Nicotinate D-ribonucleotide + H2O <=> Nicotinate D-ribonucleoside + Orthophosphate (R03346, EC 3.1.3.5). Catalysed by 5'/3'-nucleotidase: surE (RI845_04595).
* Nicotinate D-ribonucleoside <=> Nicotinate. Nicotinate D-ribonucleoside + Orthophosphate <=> Nicotinate + alpha-D-Ribose 1-phosphate + H+ (R02295, EC 2.4.2.1). Catalysed by purine-nucleoside phosphorylase: deoD (RI845_09000).
* Deamino-NAD+ => Nicotinate D-ribonucleotide. Deamino-NAD+ + H2O <=> AMP + Nicotinate D-ribonucleotide (R03004, EC 3.6.1.9). Catalysed by nucleoside triphosphate diphosphatase: mazG (RI845_04545).
* NAD+ => Nicotinamide D-ribonucleotide. NAD+ + H2O <=> AMP + Nicotinamide D-ribonucleotide (R00103, EC 3.6.1.9). Catalysed by nucleoside triphosphate diphosphatase: mazG.
* Nicotinamide D-ribonucleotide <=> NAD+. ATP + Nicotinamide D-ribonucleotide <=> Diphosphate + NAD+ (R00137, EC 2.7.7.18). Catalysed by nicotinate-nucleotide adenylyltransferase: nadD.
* NAD+ => NADP+. ATP + NAD+ <=> ADP + NADP+ (R00104, EC 2.7.1.23). Catalysed by NAD+ kinase: nadK (RI845_13180).
* NAD+ <=> NADP+. NADPH + NAD+ <=> NADP+ + NADH (R00112, EC 1.6.1.1). Catalysed by NAD(P) transhydrogenase: sthA (RI845_10620).
* NAD+ <=> NADP+. NADPH + NAD+ + H+ <=> NADP+ + NADH + H+ (R13176, EC 7.1.1.1). Catalysed by proton-translocating NAD(P)+ transhydrogenase subunit beta: pntB (RI845_06530).
* Nicotinamide D-ribonucleotide => Nicotinamide-beta-riboside. Nicotinamide D-ribonucleotide + H2O <=> Nicotinamide-beta-riboside + Orthophosphate (R02323, EC 3.1.3.5). Catalysed by 5'/3'-nucleotidase: surE.
* Nicotinamide-beta-riboside <=> Nicotinamide. Nicotinamide-beta-riboside + Orthophosphate <=> Nicotinamide + alpha-D-Ribose 1-phosphate (R02294, EC 2.4.2.1). Catalysed by purine-nucleoside phosphorylase: deoD.

## Modules complete in this genome
* NAD biosynthesis, aspartate => quinolinate => NAD (M00115)
